Organism: Natronobacterium texcoconense. Proteins placed by automatic annotation (unreviewed entries).

Sub-pathway: AMP from IMP
Step 1 of 2: adenylosuccinate synthase (EC 6.3.4.4). Genes: purA (SAMN04489842_0579, A0A1H1A735)
  IMP + L-aspartate + GTP = N(6)-(1,2-dicarboxyethyl)-AMP + GDP + phosphate + 2 H(+) [RHEA:15753]
Step 2 of 2: adenylosuccinate lyase (EC 4.3.2.2). Genes: SAMN04489842_0430 (A0A1H0ZTX2)
  N(6)-(1,2-dicarboxyethyl)-AMP = fumarate + AMP [RHEA:16853]
  (2S)-2-[5-amino-1-(5-phospho-beta-D-ribosyl)imidazole-4-carboxamido]succinate = 5-amino-1-(5-phospho-beta-D-ribosyl)imidazole-4-carboxamide + fumarate [RHEA:23920]

Pathway: AMP biosynthesis via de novo pathway (purine metabolism) in Natronobacterium texcoconense.
